Organism: Citrus clementina
Source: MapMan bin assignment (PLAZA 5.0)

Chaperone (1):
LOC18034840

Chaperone (1):
LOC18053338

Chaperone (1):
LOC18053607

MapMan bin: Cellular respiration > oxidative phosphorylation > ATP synthase complex > assembly
Identifier: 2.4.6.3
Parent bin: Cellular respiration > oxidative phosphorylation > ATP synthase complex
Child terms with annotated genes: Cellular respiration > oxidative phosphorylation > ATP synthase complex > assembly > chaperone (ATP10) (1); Cellular respiration > oxidative phosphorylation > ATP synthase complex > assembly > chaperone (ATP11) (1); Cellular respiration > oxidative phosphorylation > ATP synthase complex > assembly > chaperone (ATP12) (1)
